A KEGG organism pathway
Organism: Thiomicrospira cyclica (Prokaryotes > Bacteria > other Gammaproteobacteria > Thiomicrospira)
Derived from the reference map by orthology, which does not show that the pathway is active here.

Reaction sequence 1 (genes listed for only part of it):
1) L-Aspartate => Iminoaspartate. L-Aspartate + Oxygen <=> Iminoaspartate + Hydrogen peroxide (R00481, EC 1.4.3.16). Catalysed by L-aspartate oxidase: Thicy_0890.
2) Iminoaspartate => Quinolinate. Reaction R04292. No gene is listed for this step.
3) Quinolinate => Nicotinate D-ribonucleotide. Nicotinate D-ribonucleotide + Diphosphate + CO2 <=> Quinolinate + 5-Phospho-alpha-D-ribose 1-diphosphate (R03348, EC 2.4.2.19). Catalysed by nicotinate-nucleotide pyrophosphorylase (carboxylating): Thicy_0694.
4) Nicotinate D-ribonucleotide <=> Deamino-NAD+. ATP + Nicotinate D-ribonucleotide <=> Diphosphate + Deamino-NAD+ (R03005, EC 2.7.7.18). Catalysed by nicotinate-nucleotide adenylyltransferase: Thicy_1382.
5) Deamino-NAD+ => NAD+. ATP + Deamino-NAD+ + L-Glutamine + H2O <=> AMP + Diphosphate + NAD+ + L-Glutamate (R00257, EC 6.3.5.1). Catalysed by NAD+ synthase (glutamine-hydrolysing): Thicy_1125.

Further reactions:
* Succinate semialdehyde => Succinate. Succinate semialdehyde + NAD+ + H2O <=> Succinate + NADH + H+ (R00713, EC 1.2.1.16). Catalysed by succinate-semialdehyde dehydrogenase / glutarate-semialdehyde dehydrogenase: Thicy_0297.
* Succinate semialdehyde => Succinate. Succinate semialdehyde + NADP+ + H2O <=> Succinate + NADPH + H+ (R00714, EC 1.2.1.16, 1.2.1.79). Catalysed by succinate-semialdehyde dehydrogenase / glutarate-semialdehyde dehydrogenase: Thicy_0297.
* Nicotinate D-ribonucleotide => Nicotinate D-ribonucleoside. Nicotinate D-ribonucleotide + H2O <=> Nicotinate D-ribonucleoside + Orthophosphate (R03346, EC 3.1.3.5). Catalysed by 5'/3'-nucleotidase: Thicy_0714.
* Nicotinamide D-ribonucleotide <=> NAD+. ATP + Nicotinamide D-ribonucleotide <=> Diphosphate + NAD+ (R00137, EC 2.7.7.18). Catalysed by nicotinate-nucleotide adenylyltransferase: Thicy_1382.
* NAD+ => NADP+. ATP + NAD+ <=> ADP + NADP+ (R00104, EC 2.7.1.23). Catalysed by NAD+ kinase: Thicy_1059.
* NAD+ => Nicotinamide. NAD+ + Histone N6-acetyl-L-lysine + H2O <=> Nicotinamide + Histone-L-lysine + O-Acetyl-ADP-ribose + H+ (R10633, EC 2.3.1.286). Catalysed by NAD-dependent protein deacetylase/lipoamidase: Thicy_0545.
* NAD+ => Nicotinamide. NAD+ + Protein N6-acetyl-L-lysine + H2O <=> Nicotinamide + Protein lysine + O-Acetyl-ADP-ribose + H+ (R10634, EC 2.3.1.286). Catalysed by NAD-dependent protein deacetylase/lipoamidase: Thicy_0545.
* Nicotinamide D-ribonucleotide => Nicotinate D-ribonucleotide. Nicotinamide D-ribonucleotide + H2O <=> Nicotinate D-ribonucleotide + Ammonia (R02322, EC 3.5.1.42). Catalysed by nicotinamide-nucleotide amidase: Thicy_0501.
* Nicotinamide D-ribonucleotide => Nicotinamide-beta-riboside. Nicotinamide D-ribonucleotide + H2O <=> Nicotinamide-beta-riboside + Orthophosphate (R02323, EC 3.1.3.5). Catalysed by 5'/3'-nucleotidase: Thicy_0714.

Other genes on the map:
* Thicy_1025: quinolinate synthetase complex,

This pathway is Nicotinate and nicotinamide metabolism - Thiomicrospira cyclica.
KEGG pathway tcy00760
Class: Metabolism > Metabolism of cofactors and vitamins
